Pentose phosphate pathway in Albibacterium bauzanense

Class: Carbohydrate degradation. Proteins placed by automatic annotation (unreviewed entries).

Sub-pathway: D-glyceraldehyde 3-phosphate and beta-D-fructose 6-phosphate from D-ribose 5-phosphate and D-xylulose 5-phosphate (non-oxidative stage)
Step 2 of 3: transaldolase (EC 2.2.1.2). Genes: tal (C8N28_2424, A0A4R1LTT3), tal (C8N28_0569, A0A4R1M068)
  D-sedoheptulose 7-phosphate + D-glyceraldehyde 3-phosphate = D-erythrose 4-phosphate + beta-D-fructose 6-phosphate [RHEA:17053]

Sub-pathway: D-ribulose 5-phosphate from D-glucose 6-phosphate (oxidative stage)
Step 1 of 3: glucose-6-phosphate dehydrogenase (NADP(+)) (EC 1.1.1.49); glucose-6-phosphate dehydrogenase [NAD(P)(+)] (EC 1.1.1.363). Genes: zwf (C8N28_2418, A0A4R1LU53)
  D-glucose 6-phosphate + NADP(+) = 6-phospho-D-glucono-1,5-lactone + NADPH + H(+) [RHEA:15841]
Step 2 of 3: 6-phosphogluconolactonase (EC 3.1.1.31). Genes: pgl (C8N28_2417, A0A4R1LPK1)
  6-phospho-D-glucono-1,5-lactone + H2O = 6-phospho-D-gluconate + H(+) [RHEA:12556]
Step 3 of 3: phosphogluconate dehydrogenase (NADP(+)-dependent, decarboxylating) (EC 1.1.1.44). Genes: C8N28_2419 (A0A4R1LQT7), C8N28_1238 (A0A4R1LW67)
  6-phospho-D-gluconate + NADP(+) = D-ribulose 5-phosphate + CO2 + NADPH [RHEA:10116]
